Organism: Arabidopsis thaliana
Source: MapMan bin assignment (PLAZA 5.0)

Genes assigned to this bin (1):
- SUT2 (sucrose transporter 2)

MapMan bin: Carbohydrate metabolism > sucrose metabolism > translocation > sucrose transporter
Identifier: 3.1.3.1
Parent bin: Carbohydrate metabolism > sucrose metabolism > translocation
